Chorismate biosynthesis in Fusarium odoratissimum

Class: Metabolic intermediate biosynthesis. Proteins placed by automatic annotation (unreviewed entries).

Sub-pathway: chorismate from D-erythrose 4-phosphate and phosphoenolpyruvate
Step 1 of 7: 3-deoxy-7-phosphoheptulonate synthase (EC 2.5.1.54). Genes: FOC4_g10007232 (N1RQP0), FOC4_g10002457 (N1S947)
  D-erythrose 4-phosphate + phosphoenolpyruvate + H2O = 7-phospho-2-dehydro-3-deoxy-D-arabino-heptonate + phosphate [RHEA:14717]
Step 6 of 7: 3-phosphoshikimate 1-carboxyvinyltransferase (EC 2.5.1.19); 3-dehydroquinate synthase (EC 4.2.3.4); 3-dehydroquinate dehydratase (EC 4.2.1.10); shikimate dehydrogenase (NADP(+)) (EC 1.1.1.25); shikimate kinase (EC 2.7.1.71). Genes: FOC4_g10005967 (N1R893)
  3-phosphoshikimate + phosphoenolpyruvate = 5-O-(1-carboxyvinyl)-3-phosphoshikimate + phosphate [RHEA:21256]
  7-phospho-2-dehydro-3-deoxy-D-arabino-heptonate = 3-dehydroquinate + phosphate [RHEA:21968]
  3-dehydroquinate = 3-dehydroshikimate + H2O [RHEA:21096]
  shikimate + NADP(+) = 3-dehydroshikimate + NADPH + H(+) [RHEA:17737]
  shikimate + ATP = 3-phosphoshikimate + ADP + H(+) [RHEA:13121]
Step 7 of 7: chorismate synthase (EC 4.2.3.5). Genes: FOC4_g10007390 (N1RK40)
  5-O-(1-carboxyvinyl)-3-phosphoshikimate = chorismate + phosphate [RHEA:21020]

Not placed at a step:
Other members. Genes: FOC4_g10007537 (N1RGK6)
